Organism: Streptosporangium becharense. Proteins placed by automatic annotation (unreviewed entries).

Sub-pathway: GMP from XMP (L-Gln route)
Step 1 of 1: GMP synthase (glutamine-hydrolyzing) (EC 6.3.5.2). Genes: guaA (F4562_002594, A0A7W9IF43)
  XMP + L-glutamine + ATP + H2O = GMP + L-glutamate + AMP + diphosphate + 2 H(+) [RHEA:11680]

Pathway: GMP biosynthesis (purine metabolism) in Streptosporangium becharense.
